# BnaA10g16180D targets

Organism: Brassica napus
Source: PlantRegMap
Method: promoter motif matches that lie in conserved elements or pass the FunTFBS conservation filter

Targets with a functional binding site (FunTFBS) (9):
BNAA01G27880D, BnaA03g41510D, BnaA07g19740D, BnaA09g36250D, BnaAnng30390D, BnaC01g36700D, BnaC03g68830D, BnaC08g17980D, BnaC09g15850D
